# A6JIT1
Organism: Rattus norvegicus (translated from human by orthology)
Evidence: text mining, prediction, high-throughput screens or automatic expansion of pathway diagrams; not curated as such by hand
Identifier: A6JIT1

Text-mined or predicted regulation:
1. Transcription factors without a cited paper, each regulates transcription of A6JIT1: A0A8I5ZJF5, Atf4, Hinfp, Mynn, Nr1h2, Smad5, Zfp318, Zfp644 [ReMap, DoRothEA confidence D]; A0A8I5ZMQ8, Hnf4a [ENCODE-distal, PAZAR, DoRothEA confidence D]; A6IXY6, A6JIQ4, A6K2T4, A6K7B1, A6KID6, Bhlhe40, Cebpb, E2f6, Ep300, Fosl2, Foxa1, Hnf4g, Jund, Maff, Rad21, Rxra, Sp1, Srebf1 [ENCODE-distal]; Egr1, Mitf, Spi1, Tfap2c [PAZAR, DoRothEA confidence D]; F7EYG9, Gata2, Six5, Tal1 [ENCODE-proximal]; Irf9 [ARACNe-GTEx, ReMap, DoRothEA confidence C]